Receptor: PTPRS
Organism: Equus caballus

Ligands in cell-cell communication lists:
AGRN: listed by ConnectomeDB2025; inferred from the human pair; PMID 11865065
COL18A1: listed by ConnectomeDB2025; inferred from the human pair; PMID 11865065
GPC4: listed by ConnectomeDB2025; inferred from the human pair; PMID 29934346
LRFN4: listed by ConnectomeDB2025; inferred from the human pair; PMID 26321637
LRFN5: listed by ConnectomeDB2025; inferred from the human pair; PMID 27225731
LRRC4B: listed by ConnectomeDB2025; inferred from the human pair; PMID 20139422, 23345436, 29934346
LRRTM4: listed by ConnectomeDB2025; inferred from the human pair; PMID 25624497
NTRK3: listed by ConnectomeDB2025; inferred from the human pair; PMID 21262467
OMG: listed by ConnectomeDB2025; inferred from the human pair; PMID 36178190
SLITRK1: listed by ConnectomeDB2025; inferred from the human pair; PMID 23345436, 29934346
SLITRK2: listed by ConnectomeDB2025; inferred from the human pair; PMID 23345436
SLITRK3: listed by ConnectomeDB2025; inferred from the human pair; PMID 23345436
SLITRK6: listed by ConnectomeDB2025; inferred from the human pair; PMID 29934346